phytosterol biosynthesis (plants)

Organism: Nelumbo nucifera
Source: SacredlotusCyc enzyme list, placed on PMN pathways by enzyme name (computationally predicted pathway/genome database)

Reactions in order:
[epoxysqualene biosynthesis]
1. 2 (2E,6E)-farnesyl diphosphate + NAD(P)H + H+ <=> squalene + 2 diphosphate + NAD(P)+ (EC 2.5.1.21; RXN-13162)
   enzyme: squalene synthase, encoded by LOC104602023
2. squalene + dioxygen + a reduced [NADPH-hemoprotein reductase] => (3S)-2,3-epoxy-2,3-dihydrosqualene + H2O + an oxidized [NADPH-hemoprotein reductase] (EC 1.14.14.17; SQUALENE-MONOOXYGENASE-RXN)
   enzyme: squalene,NADPH:oxygen oxidoreductase (2,3-epoxidizing), encoded by LOC104591228, LOC104609137
3. (3S)-2,3-epoxy-2,3-dihydrosqualene => cycloartenol (EC 5.4.99.8; CYCLOARTENOL-SYNTHASE-RXN)
   enzyme: cycloartenol synthase, encoded by LOC104588379, LOC104589213, LOC104607389
4. S-adenosyl-L-methionine + cycloartenol => H+ + S-adenosyl-L-homocysteine + 24-methylenecycloartanol (EC 2.1.1.41; RXN-4021)
   no enzyme is linked to this step in the database
5. 24-methylenecycloartanol + NADH + dioxygen + H+ => 4α-hydroxymethyl,4β,14α-dimethyl-9β,19-cyclo-5α-ergost-24(24^1)-en-3β-ol + NAD+ + H2O (EC 1.14.13; RXN-11926)
   no enzyme is linked to this step in the database
6. 4α-hydroxymethyl,4β,14α-dimethyl-9β,19-cyclo-5α-ergost-24(24^1)-en-3β-ol + NADH + dioxygen + H+ => 4α-formyl,4β,14α-dimethyl-9β,19-cyclo-5α-ergost-24(24^1)-en-3β-ol + NAD+ + 2 H2O (EC 1.14.13; RXN-11925)
   no enzyme is linked to this step in the database
7. 4α-formyl,4β,14α-dimethyl-9β,19-cyclo-5α-ergost-24(24^1)-en-3β-ol + NADH + dioxygen => 4α-carboxy-4β,14α-dimethyl-9β,19-cyclo-5α-ergost-24(24^1)-en-3β-ol + NAD+ + H2O (EC 1.14.13; RXN-11927)
   no enzyme is linked to this step in the database
8. 4α-carboxy-4β,14α-dimethyl-9β,19-cyclo-5α-ergost-24(24^1)-en-3β-ol + NAD+ => cycloeucalenone + NADH + CO2 (EC 1.1.1.eh; RXN-11928)
   no enzyme is linked to this step in the database
9. cycloeucalenone + NADPH + H+ => cycloeucalenol + NADP+ (EC 1.1.1.270; RXN-11929)
   no enzyme is linked to this step in the database
10. cycloeucalenol => obtusifoliol (EC 5.5.1.9; CYCLOEUCALENOL-CYCLOISOMERASE-RXN)
   enzyme: cycloeucalenol isomerase, encoded by LOC104591683
11. obtusifoliol + 3 dioxygen + 3 reduced [NADPH-hemoprotein reductase] => 4α-methyl-5α-ergosta-8,14,24(28)-trien-3β-ol + formate + 4 H2O + 3 oxidized [NADPH-hemoprotein reductase] + H+ (EC 1.14.14.154; 1.14.13.70-RXN)
   no enzyme is linked to this step in the database
12. 4α-methyl-5α-ergosta-8,14,24(28)-trien-3β-ol + NADPH + H+ => 4α-methyl-5α-ergosta-8,24-dien-3β-ol + NADP+ (EC 1.3.1.70; RXN-4144)
   no enzyme is linked to this step in the database
13. 4α-methyl-5α-ergosta-8,24-dien-3β-ol => 24-methylenelophenol (EC 5.3.3.5; RXN-4161)
   no enzyme is linked to this step in the database
14. S-adenosyl-L-methionine + 24-methylenelophenol => H+ + 24-ethylidenelophenol + S-adenosyl-L-homocysteine (EC 2.1.1.143; 2.1.1.143-RXN)
   enzyme: sterol 24C methyltransferase, encoded by LOC104603677, LOC104597867
15. 24-ethylidenelophenol + NADH + dioxygen + H+ => 4α-hydroxymethyl-stigmasta-7,24(24^1)-dien-3β-ol + NAD+ + H2O (EC 1.14.13; RXN-11935)
   no enzyme is linked to this step in the database
16. 4α-hydroxymethyl-stigmasta-7,24(24^1)-dien-3β-ol + NADH + dioxygen + H+ => 4α-formyl-stigmasta-7,24(24^1)-dien-3β-ol + NAD+ + 2 H2O (EC 1.14.13; RXN-11936)
   no enzyme is linked to this step in the database
17. 4α-formyl-stigmasta-7,24(24^1)-dien-3β-ol + NADH + dioxygen => 4α-carboxy-stigmasta-7,24(24^1)-dien-3β-ol + NAD+ + H2O (EC 1.14.13; RXN-11937)
   no enzyme is linked to this step in the database
18. 4α-carboxy-stigmasta-7,24(24^1)-dien-3β-ol + NAD+ => avenastenone + NADH + CO2 (EC 1.1.1.eh; RXN-11938)
   no enzyme is linked to this step in the database
19. avenastenone + NADPH + H+ => avenasterol + NADP+ (EC 1.1.1.270; RXN-11939)
   no enzyme is linked to this step in the database
20. avenasterol + 2 ferrocytochrome b5 + dioxygen + 2 H+ => 5-dehydroavenasterol + 2 ferricytochrome b5 + 2 H2O (EC 1.14.19.20; RXN-4209)
   no enzyme is linked to this step in the database
21. 5-dehydroavenasterol + NADPH + H+ => isofucosterol + NADP+ (EC 1.3.1.21; RXN-4210)
   no enzyme is linked to this step in the database
22. isofucosterol => Δ24-25-sitosterol (RXN-4221)
   no enzyme is linked to this step in the database
23. Δ24-25-sitosterol + H+ + NADPH => sitosterol + NADP+ (RXN-4224)
   no enzyme is linked to this step in the database
24. sitosterol + a reduced [NADPH-hemoprotein reductase] + dioxygen => stigmasterol + an oxidized [NADPH-hemoprotein reductase] + 2 H2O (EC 1.14.19.41; RXN-4243)
   enzyme: C-22 sterol desaturase, encoded by LOC104597733
25. 24-methylenelophenol + dioxygen + NADH + H+ => 4α-hydroxymethyl-ergosta-7,24(24^1)-dien-3β-ol + NAD+ + H2O (EC 1.14.13; RXN-11930)
   no enzyme is linked to this step in the database
   follows step 13
26. 4α-hydroxymethyl-ergosta-7,24(24^1)-dien-3β-ol + dioxygen + NADH + H+ => 4α-formyl-ergosta-7,24(24^1)-dien-3β-ol + NAD+ + 2 H2O (EC 1.14.13; RXN-11931)
   no enzyme is linked to this step in the database
27. 4α-formyl-ergosta-7,24(24^1)-dien-3β-ol + dioxygen + NADH => 4α-carboxy-ergosta-7,24(24^1)-dien-3β-ol + NAD+ + H2O (EC 1.14.13; RXN-11932)
   no enzyme is linked to this step in the database
28. 4α-carboxy-ergosta-7,24(24^1)-dien-3β-ol + NAD+ => episterone + NADH + CO2 (EC 1.1.1.eh; RXN-11933)
   no enzyme is linked to this step in the database
29. episterone + NADPH + H+ => episterol + NADP+ (EC 1.1.1; RXN-11934)
   no enzyme is linked to this step in the database
30. episterol + dioxygen + 2 ferrocytochrome b5 + 2 H+ => ergosta-5,7,24(28)-trien-3β-ol + 2 H2O + 2 ferricytochrome b5 (EC 1.14.19.20; RXN3O-218)
   enzyme: epi-sterol-desaturase, encoded by LOC104602594, LOC104602901
31. ergosta-5,7,24(28)-trien-3β-ol + NADPH + H+ => 24-methylenecholesterol + NADP+ (EC 1.3.1.21; RXN-707)
   no enzyme is linked to this step in the database
32. 24-methylenecholesterol => 24-methyldesmosterol (RXN-4222)
   no enzyme is linked to this step in the database
33. 24-methyldesmosterol + a reduced two electron carrier => 24-epi-campesterol + an oxidized electron carrier (EC 1.3; RXN-8353)
   no enzyme is linked to this step in the database
34. 24-epi-campesterol + NADPH + H+ + dioxygen => brassicasterol + NADP+ + 2 H2O (EC 1.14.19.41; RXN-8352)
   no enzyme is linked to this step in the database
35. H+ + 24-methyldesmosterol + NADPH => campesterol + NADP+ (EC 1.3; RXN-708)
   no enzyme is linked to this step in the database
   follows step 32
36. campesterol + NADP+ => H+ + crinosterol + NADPH (EC 1.3.1; RXN-4242)
   no enzyme is linked to this step in the database

Genes (12): LOC104602023, LOC104591228, LOC104609137, LOC104588379, LOC104589213, LOC104607389, LOC104591683, LOC104603677, LOC104597867, LOC104597733, LOC104602594, LOC104602901

Identifier: PWY-2541
Pathway class: Triterpenoid Biosynthesis; Sterol Biosynthesis
Sub-pathways: epoxysqualene biosynthesis
Linked pathways: (2E,6E)-farnesyl diphosphate -> trans, trans-farnesyl diphosphate biosynthesis; campesterol -> brassinosteroid biosynthesis II -> brassinosteroid biosynthesis I
Evidence in the reference record: experimental
References: PMID 15377227, 9927639, 15078327, 10356290, 12215500, 11319028, 12100483

Summary (from the reference record of this pathway):
General Background Sterols are isoprenoid-derived molecules that have essential functions in eukaryotes in general, and in higher plants in particular. In vertebrates cholesterol is by far the major sterol, whereas a mixture of various sterols is present in higher plants: sitosterol (usually predominant), stigmasterol, campesterol, isofucosterol, brassicasterol and cholesterol. Sterols are present in three forms: free sterols (the major form with a free 3β-hydroxyl), steryl esters and steryl glucosides. Free sterols are integral components of the membrane lipid bilayer and thus interact with some molecular species of phosphoglycero(sphingo) lipids. The extent of this interaction plays a functional role in the regulation of membrane fluidity and permeability. Sterols have also been shown to play important roles in embryonic development of vertebrates and the formation of membrane microdomains (rafts), which may constitute signaling centers for multiple pathways [PMID 11278759]. Finally, sterols are precursors of compounds with a high physiological activity such as brassinosteroids, an important class of plant hormones involved in growth and development [PMID 8602526], ecdysteroids in invertebrates [PMID 7791536] and plants, and antheridiol and oogoniols, sexual pheromones of aquatic fungi belonging to the saprolegniale class [PMID 1913877]. In plants: The sterol biosynthesis pathway is essentially linear until reaching 24-methylene lophenol, with a bifurcation downstream of this compound that results in two main pathways leading to 24-methyl- and 24-ethyl-sterols. The simplicity of this pathway is essentially due to i) the relatively high substrate specificity of most enzymes from the postsqualene segment of the biosynthetic chain and ii) to the channeling of substrates/products through microdomains of the endoplasmic reticulum [PMID 15377227]. A number of minor sterols have been detected suggesting that in addition to the main sterol biosynthesis pathway depicted here a number of side pathways exist. Those compounds remain largely undetected until sterol biosynthesis inhibitors are used or genes encoding various enzymes of the biosynthesis pathways are mutated. Our knowledge of the sterol biosynthesis pathway in plants results largely from the study of Arabidopsis thaliana mutants and through detecting the accumulated intermediates and/or functional complementation of the mutant phenotypes with wild type genes. Key Notes on the Enzymes: i) Of the many enzymes involved in the sterol biosynthesis pathway, very few have been purified to homogeneity. Nonetheless many genes encoding those proteins have been cloned in Arabidopsis and have been expressed in heterologous systems where the substrate specificity of the corresponding enzymes has been assessed (see individual comments on particular enzymes). ii) One of the major rate-limiting steps of this pathway is the C-24 methylation of cycloartenol catalyzed by sterol methyltransferases 1 (SMT1). iii) The obtusifoliol 14α-demethylase OBT14DM (CYP51) from Zea mays (corn) has been described as a major potential herbicide target.
